AGORA2 Paraclostridium bifermentans SU1074NT: Methionine and cysteine metabolism
Organism: Paraclostridium bifermentans SU1074NT
14 reactions and 16 genes.
Reactions are grouped by the subsystem they have in other AGORA2 strains.

reaction | equation | compartment | EC | gene rule | PMID
Adenosylhomocysteinase | S-Adenosyl-L-homocysteine + H2O <=> Adenosine + L-homocysteine | cytoplasm | 3.3.1.1 | Paraclostridium_bifermentans_SU1074NT__.RAST.CDS.2227 | -
5-MethyltetrahydrofolateL-homocysteine S-methyltransferase | 5-Methyltetrahydrofolate + L-homocysteine <=> H+ + L-methionine + 5,6,7,8-Tetrahydrofolate | cytoplasm | 2.1.1.13 | - | -
Methionine Adenosyltransferase | ATP + H2O + L-methionine => S-Adenosyl-L-methionine + phosphate + Diphosphate | cytoplasm | 2.5.1.6 | Paraclostridium_bifermentans_SU1074NT__.RAST.CDS.1260 or Paraclostridium_bifermentans_SU1074NT__.RAST.CDS.1627 or Paraclostridium_bifermentans_SU1074NT__.RAST.CDS.2507 or Paraclostridium_bifermentans_SU1074NT__.RAST.CDS.1 or Paraclostridium_bifermentans_SU1074NT__.RAST.CDS.3328 | -
L-methionine-S-oxide reductase, reversible | L-Methionine Sulfoxide + Reduced thioredoxin <=> H2O + L-methionine + Oxidized thioredoxin | cytoplasm | 1.8.4.13, 1.8.4.14 | Paraclostridium_bifermentans_SU1074NT__.RAST.CDS.3251 | -
cysteine synthase (Thiosulfate) | O-Acetyl-L-serine + Reduced thioredoxin + thiosulfate(2-) <=> Acetate + L-cysteine + H+ + Sulfite + Oxidized thioredoxin | cytoplasm | 2.5.1.47 | Paraclostridium_bifermentans_SU1074NT__.RAST.CDS.469 | -
Cysteine Desulfhydrase | L-cysteine + H2O => Hydrogen sulfide + Ammonium + Pyruvate | cytoplasm | 4.4.1.1 | Paraclostridium_bifermentans_SU1074NT__.RAST.CDS.765 or Paraclostridium_bifermentans_SU1074NT__.RAST.CDS.2523 | -
cysteine synthase | O-Acetyl-L-serine + Hydrogen sulfide => Acetate + L-cysteine + H+ | cytoplasm | 2.5.1.47 | Paraclostridium_bifermentans_SU1074NT__.RAST.CDS.469 | -
O-Acetyl-L-homoserine succinate-lyase (adding cysteine) | O-Acetyl-L-homoserine + L-cysteine => Acetate + L-cystathionine + H+ | cytoplasm | 2.5.1.48 | Paraclostridium_bifermentans_SU1074NT__.RAST.CDS.72 | -
cystathionine b-lyase | L-cystathionine + H2O => L-homocysteine + Ammonium + Pyruvate | cytoplasm | 4.4.1.8 | Paraclostridium_bifermentans_SU1074NT__.RAST.CDS.2523 or Paraclostridium_bifermentans_SU1074NT__.RAST.CDS.765 | -
O-succinylhomoserine lyase reversible | L-cysteine + O-Succinyl-L-homoserine <=> L-cystathionine + H+ + Succinate | cytoplasm | 4.2.99.9 | Paraclostridium_bifermentans_SU1074NT__.RAST.CDS.72 | -
O-succinylhomoserine lyase (elimination), reversible | H2O + O-Succinyl-L-homoserine <=> 2-Oxobutanoate + H+ + Ammonium + Succinate | cytoplasm | 4.2.99.9 | Paraclostridium_bifermentans_SU1074NT__.RAST.CDS.72 | -
S-adenosylhomocysteine nucleosidase reversible | S-Adenosyl-L-homocysteine + H2O <=> Adenine + S-Ribosyl-L-homocysteine | cytoplasm | 3.2.2.9 | (Paraclostridium_bifermentans_SU1074NT__.RAST.CDS.495 or Paraclostridium_bifermentans_SU1074NT__.RAST.CDS.2088) and (Paraclostridium_bifermentans_SU1074NT__.RAST.CDS.2088 or Paraclostridium_bifermentans_SU1074NT__.RAST.CDS.495) | -
Serine acetyltransferase (EC 2.3.1.30) | Acetyl-CoA + L-serine => O-Acetyl-L-serine + CoA | cytoplasm | 2.3.1.30 | Paraclostridium_bifermentans_SU1074NT__.RAST.CDS.470 | -
L-Serine Ammonia-Lyase Ec:4.3.1.17 | L-serine => Ammonium + Pyruvate | cytoplasm | 4.3.1.17 | Paraclostridium_bifermentans_SU1074NT__.RAST.CDS.2414 and Paraclostridium_bifermentans_SU1074NT__.RAST.CDS.2413 | -

Genes: Paraclostridium_bifermentans_SU1074NT__.RAST.CDS.2227, Paraclostridium_bifermentans_SU1074NT__.RAST.CDS.495, Paraclostridium_bifermentans_SU1074NT__.RAST.CDS.2088, Paraclostridium_bifermentans_SU1074NT__.RAST.CDS.765, Paraclostridium_bifermentans_SU1074NT__.RAST.CDS.2523, Paraclostridium_bifermentans_SU1074NT__.RAST.CDS.469, Paraclostridium_bifermentans_SU1074NT__.RAST.CDS.1260, Paraclostridium_bifermentans_SU1074NT__.RAST.CDS.1627, Paraclostridium_bifermentans_SU1074NT__.RAST.CDS.2507, Paraclostridium_bifermentans_SU1074NT__.RAST.CDS.1, Paraclostridium_bifermentans_SU1074NT__.RAST.CDS.3328, Paraclostridium_bifermentans_SU1074NT__.RAST.CDS.72, Paraclostridium_bifermentans_SU1074NT__.RAST.CDS.3251, Paraclostridium_bifermentans_SU1074NT__.RAST.CDS.470, Paraclostridium_bifermentans_SU1074NT__.RAST.CDS.2414, Paraclostridium_bifermentans_SU1074NT__.RAST.CDS.2413